Organism: Baia soyae. Proteins placed by automatic annotation (unreviewed entries).

Sub-pathway: malonyl-CoA from acetyl-CoA
Step 1 of 1: biotin carboxylase (EC 6.3.4.14). Genes: EDD57_10666 (A0A4R2S0V2)
  N(6)-biotinyl-L-lysyl-[protein] + hydrogencarbonate + ATP = N(6)-carboxybiotinyl-L-lysyl-[protein] + ADP + phosphate + H(+) [RHEA:13501]
Step 1 of 1: acetyl-CoA carboxytransferase (EC 2.1.3.15). Genes: accA (EDD57_11445, A0A4R2RX58), accD (EDD57_11446, A0A4R2RZI0)
  N(6)-carboxybiotinyl-L-lysyl-[protein] + acetyl-CoA = N(6)-biotinyl-L-lysyl-[protein] + malonyl-CoA [RHEA:54728]

Pathway: malonyl-CoA biosynthesis (lipid metabolism) in Baia soyae.
